Pathway: Ascorbate and aldarate metabolism - Colletotrichum higginsianum
KEGG pathway chig00053
Organism: Colletotrichum higginsianum (Eukaryotes > Fungi > Ascomycetes > Sordariomycetes)
Derived from the reference map by orthology, which does not show that the pathway is active here.
Class: Metabolism > Carbohydrate metabolism

## Ascorbate biosynthesis, animals, glucose-1P => ascorbate (module M00129, partly present)
1. D-Glucose 1-phosphate => UDP-glucose. UTP + D-Glucose 1-phosphate <=> Diphosphate + UDP-glucose (R00289, EC 2.7.7.9). Catalysed by UTP--glucose-1-phosphate uridylyltransferase: CH63R_01083.
2. UDP-glucose => UDP-glucuronate. UDP-glucose + H2O + 2 NAD+ <=> UDP-glucuronate + 2 NADH + 2 H+ (R00286, EC 1.1.1.22). Catalysed by UDPglucose 6-dehydrogenase: CH63R_01497, CH63R_01797, CH63R_05236, CH63R_13155.
3. UDP-glucuronate <=> beta-D-Glucuronoside. Reaction R01383. No gene is listed for this step.
4. beta-D-Glucuronoside => D-Glucuronate. H2O + beta-D-Glucuronoside <=> D-Glucuronate + Alcohol (R01478, EC 3.2.1.31). Catalysed by beta-glucuronidase: CH63R_03934.
5. D-Glucuronate <=> L-Gulonate. L-Gulonate + NADP+ <=> D-Glucuronate + NADPH + H+ (R01481, EC 1.1.1.2). Catalysed by alcohol dehydrogenase (NADP+): CH63R_00298, CH63R_03268, CH63R_03465, CH63R_07966, CH63R_12580, CH63R_14100.
6. L-Gulonate <=> L-Gulono-1,4-lactone. L-Gulono-1,4-lactone + H2O <=> L-Gulonate (R02933, EC 3.1.1.17). Catalysed by gluconolactonase: CH63R_01630, CH63R_09517, CH63R_11950, CH63R_13058, CH63R_13611.
7. L-Gulono-1,4-lactone => Ascorbate. Reaction R03184 then R00647 or R10053. No gene is listed for this step.

## Further reactions
  myo-Inositol => D-Glucuronate. myo-Inositol + Oxygen <=> D-Glucuronate + H2O (R01184, EC 1.13.99.1). Catalysed by inositol oxygenase: CH63R_05213.
  D-Glucuronolactone <=> D-Glucarate. D-Glucuronolactone + NAD+ + 2 H2O <=> D-Glucarate + NADH + H+ (R02957, EC 1.2.1.3). Catalysed by aldehyde dehydrogenase (NAD+): CH63R_08810, CH63R_10327, CH63R_10785, CH63R_11153, CH63R_13470.
  D-Glucarate <=> 5-Dehydro-4-deoxy-D-glucarate. D-Glucarate <=> 5-Dehydro-4-deoxy-D-glucarate + H2O (R02752, EC 4.2.1.40). Catalysed by glucarate dehydratase: CH63R_13138.
  2,5-Dioxopentanoate <=> 2-Oxoglutarate. 2,5-Dioxopentanoate + NADP+ + H2O <=> 2-Oxoglutarate + NADPH + H+ (R00264, EC 1.2.1.3). Catalysed by aldehyde dehydrogenase (NAD+): CH63R_08810, CH63R_10327, CH63R_10785, CH63R_11153, CH63R_13470.
  D-Glucarate <=> 2-Dehydro-3-deoxy-D-glucarate. D-Glucarate <=> 2-Dehydro-3-deoxy-D-glucarate + H2O (R08056, EC 4.2.1.40). Catalysed by glucarate dehydratase: CH63R_13138.
  D-Arabinono-1,4-lactone => Dehydro-D-arabinono-1,4-lactone. D-Arabinono-1,4-lactone + Oxygen <=> Dehydro-D-arabinono-1,4-lactone + Hydrogen peroxide (R02715, EC 1.1.3.37). Catalysed by D-arabinono-1,4-lactone oxidase: CH63R_07224, CH63R_08599.

## Compounds on the reference map, across all species
Pyruvate; 2-Oxoglutarate; UDP-glucose; Ascorbate; GDP-mannose; myo-Inositol; UDP-glucuronate; D-Glucuronate; D-Arabinose; D-Xylulose 5-phosphate; L-Arabinose; D-Galacturonate; 2,5-Dioxopentanoate; L-Arabinonate; D-Tagaturonate; UDP-D-galacturonate; 3-Dehydro-L-gulonate; D-Arabinono-1,4-lactone; 5-Dehydro-4-deoxy-D-glucarate; 2-Dehydro-3-deoxy-L-arabinonate; L-Gulonate; D-Glucarate; D-Arabinonate; D-Galactarate; L-Gulono-1,4-lactone; Monodehydroascorbate; L-Ribulose 5-phosphate; L-Arabinono-1,4-lactone; L-Galactono-1,4-lactone; 2-Hydroxy-3-oxopropanoate; Threonate; L-Galactose; GDP-L-galactose; D-Glucuronolactone; beta-D-Glucuronoside; 3-Dehydro-L-threonate; L-xylo-Hexulonolactone; L-Xylulose 5-phosphate; 2-Dehydro-3-deoxy-D-xylonate; 2-Dehydro-3-deoxy-D-glucarate; 1-Phospho-alpha-D-galacturonate; (4R,5S)-4,5,6-Trihydroxy-2,3-dioxohexanoate; D-Glucuronate 1-phosphate; L-Xylonate; L-Lyxonate; Dehydroascorbate; Dehydro-D-arabinono-1,4-lactone; 3-Dehydro-L-gulonate 6-phosphate; L-Gulose; L-Gulose 1-phosphate; GDP-L-gulose; beta-L-Galactose 1-phosphate; L-Galactonate; L-Ascorbate 6-phosphate; D-Galactaro-1,5-lactone; D-Galactaro-1,4-lactone; L-Galactono-1,5-lactone

## Related pathways
  Citrate cycle (TCA cycle); Pentose and glucuronate interconversions; Fructose and mannose metabolism; Amino sugar and nucleotide sugar metabolism; Glyoxylate and dicarboxylate metabolism
